One subsystem of Paraburkholderia_fungorum_MAG_07__testmultiplegenomes_RAST_fbamodel_SEED_model (TheMEMOLab/SalmonMicrobialGenomeAtlas_SMGA), a genome-scale metabolic model of Paraburkholderia fungorum: 16 reactions and 59 genes.
The model file names no subsystems; reactions are grouped by the subsystem or pathway that their identifiers have in BiGG, VMH, KEGG or MetaCyc, so a group may be only a fragment of its pathway.

1. acetaldehyde:NAD+ oxidoreductase (CoA-acetylating), EC 1.2.1.10
   NAD + CoA + Acetaldehyde <=> NADH + Acetyl-CoA + H+  (cytosol_0)
   Genes: Paraburkholderia_fungorum_MAG_07__testmultiplegenomes.RAST.CDS.3831 or Paraburkholderia_fungorum_MAG_07__testmultiplegenomes.RAST.CDS.2119 or Paraburkholderia_fungorum_MAG_07__testmultiplegenomes.RAST.CDS.5440 or Paraburkholderia_fungorum_MAG_07__testmultiplegenomes.RAST.CDS.1780 or Paraburkholderia_fungorum_MAG_07__testmultiplegenomes.RAST.CDS.2418 or Paraburkholderia_fungorum_MAG_07__testmultiplegenomes.RAST.CDS.416 or Paraburkholderia_fungorum_MAG_07__testmultiplegenomes.RAST.CDS.3486 or Paraburkholderia_fungorum_MAG_07__testmultiplegenomes.RAST.CDS.8757 or Paraburkholderia_fungorum_MAG_07__testmultiplegenomes.RAST.CDS.7236 or Paraburkholderia_fungorum_MAG_07__testmultiplegenomes.RAST.CDS.1341

2. Succinyl-CoA:acetyl-CoA C-acyltransferase, EC 2.3.1.-, 2.3.1.16, 2.3.1.174
   Acetyl-CoA + 5 H+ + Succinyl-CoA => CoA + 3-Oxoadipyl-CoA  (cytosol_0)
   Genes: Paraburkholderia_fungorum_MAG_07__testmultiplegenomes.RAST.CDS.6203 or Paraburkholderia_fungorum_MAG_07__testmultiplegenomes.RAST.CDS.1123

3. (S)-3-hydroxyacyl-CoA:NAD+ oxidoreductase, EC 1.1.1.157, 1.1.1.35
   NAD + 4 H+ + (3S)-3-Hydroxyadipyl-CoA <=> NADH + 3-Oxoadipyl-CoA  (cytosol_0)
   Genes: Paraburkholderia_fungorum_MAG_07__testmultiplegenomes.RAST.CDS.8137 or Paraburkholderia_fungorum_MAG_07__testmultiplegenomes.RAST.CDS.9393 or Paraburkholderia_fungorum_MAG_07__testmultiplegenomes.RAST.CDS.368 or Paraburkholderia_fungorum_MAG_07__testmultiplegenomes.RAST.CDS.1543 or Paraburkholderia_fungorum_MAG_07__testmultiplegenomes.RAST.CDS.1378 or Paraburkholderia_fungorum_MAG_07__testmultiplegenomes.RAST.CDS.7270 or Paraburkholderia_fungorum_MAG_07__testmultiplegenomes.RAST.CDS.4301

4. 3-oxo-5,6-dehydrosuberyl-CoA thiolase, EC 2.3.1.16
   CoA + (5Z)-7-carboxy-3-oxohept-5-enoyl-CoA <=> Acetyl-CoA + 5-Carboxy-2-pentenoyl-CoA  (cytosol_0)
   Genes: Paraburkholderia_fungorum_MAG_07__testmultiplegenomes.RAST.CDS.6203 or Paraburkholderia_fungorum_MAG_07__testmultiplegenomes.RAST.CDS.6202

5. (3S)-3-hydroxyacyl-CoA hydro-lyase, EC 4.2.1.17
   H2O + 5-Carboxy-2-pentenoyl-CoA <=> H+ + (3S)-3-Hydroxyadipyl-CoA  (cytosol_0)
   Genes: Paraburkholderia_fungorum_MAG_07__testmultiplegenomes.RAST.CDS.6205

6. 2-phenylacetamide amidohydrolase, EC 3.5.1.4
   H2O + H+ + 2-Phenylacetamide <=> NH3 + PACT  (cytosol_0)
   Genes: Paraburkholderia_fungorum_MAG_07__testmultiplegenomes.RAST.CDS.4026 or Paraburkholderia_fungorum_MAG_07__testmultiplegenomes.RAST.CDS.9066

7. Phenylacetate:CoA ligase, EC 6.2.1.30
   ATP + CoA + PACT => PPi + AMP + 2 H+ + Phenylacetyl-CoA  (cytosol_0)
   Genes: Paraburkholderia_fungorum_MAG_07__testmultiplegenomes.RAST.CDS.1366 or Paraburkholderia_fungorum_MAG_07__testmultiplegenomes.RAST.CDS.6200 or Paraburkholderia_fungorum_MAG_07__testmultiplegenomes.RAST.CDS.1370

8. phenylacetyl CoA oxygen oxidoreductase 1 2 epoxidizing, EC 1.14.13.149
   NADPH + O2 + H+ + Phenylacetyl-CoA => H2O + NADP + 2-(1,2-Epoxy-1,2-dihydrophenyl)acetyl-CoA  (cytosol_0)
   Genes: Paraburkholderia_fungorum_MAG_07__testmultiplegenomes.RAST.CDS.3022 or Paraburkholderia_fungorum_MAG_07__testmultiplegenomes.RAST.CDS.3018 or Paraburkholderia_fungorum_MAG_07__testmultiplegenomes.RAST.CDS.3020 or Paraburkholderia_fungorum_MAG_07__testmultiplegenomes.RAST.CDS.3019 or Paraburkholderia_fungorum_MAG_07__testmultiplegenomes.RAST.CDS.3021

9. Phenylacetaldehyde:NAD+ oxidoreductase, EC 1.2.1.39, 1.2.1.5
   H2O + NAD + alpha-Tolualdehyde <=> NADH + H+ + PACT  (cytosol_0)
   Genes: Paraburkholderia_fungorum_MAG_07__testmultiplegenomes.RAST.CDS.3625

10. L Phenylalanine tetrahydrobiopterin oxygen oxidoreductase 4 hydroxylating, EC 1.14.16.1
   O2 + L-Phenylalanine + Tetrahydrobiopterin => H2O + L-Tyrosine + Dihydrobiopterin  (cytosol_0)
   Genes: Paraburkholderia_fungorum_MAG_07__testmultiplegenomes.RAST.CDS.850

11. 2 Hydroxy 6 oxonona 2 4 diene 1 9 dioate succinylhydrolase, EC 3.7.1.-, 3.7.1.14
   H2O + 2-Hydroxy-6-oxonona-2,4-diene-1,9-dioate => Succinate + H+ + Oxopent-4-enoate  (cytosol_0)
   Genes: Paraburkholderia_fungorum_MAG_07__testmultiplegenomes.RAST.CDS.1340

12. 2-oxopent-4-enoate hydratase, EC 4.2.1.80
   H2O + Oxopent-4-enoate => 4-Hydroxy-2-oxovalerate  (cytosol_0)
   Genes: Paraburkholderia_fungorum_MAG_07__testmultiplegenomes.RAST.CDS.8536 or Paraburkholderia_fungorum_MAG_07__testmultiplegenomes.RAST.CDS.1840 or Paraburkholderia_fungorum_MAG_07__testmultiplegenomes.RAST.CDS.9329

13. 4 hydroxy 2 oxopentanoate pyruvate lyase acetaldehyde forming, EC 4.1.3.39
   Pyruvate + Acetaldehyde <=> 4-Hydroxy-2-oxovalerate  (cytosol_0)
   Genes: Paraburkholderia_fungorum_MAG_07__testmultiplegenomes.RAST.CDS.8534 or Paraburkholderia_fungorum_MAG_07__testmultiplegenomes.RAST.CDS.8454

14. 2-hydroxy-6-ketononotrienedioate hydrolase, EC 3.7.1.-, 3.7.1.14
   H2O + 2-Hydroxy-6-ketononatrienedioate => H+ + Fumarate + Oxopent-4-enoate  (cytosol_0)
   Genes: Paraburkholderia_fungorum_MAG_07__testmultiplegenomes.RAST.CDS.1340

15. L-Phenylalanine:2-oxoglutarate aminotransferase, EC 2.6.1.1, 2.6.1.5, 2.6.1.57
   2-Oxoglutarate + L-Phenylalanine <=> L-Glutamate + Phenylpyruvate  (cytosol_0)
   Genes: Paraburkholderia_fungorum_MAG_07__testmultiplegenomes.RAST.CDS.807 or (Paraburkholderia_fungorum_MAG_07__testmultiplegenomes.RAST.CDS.807 or Paraburkholderia_fungorum_MAG_07__testmultiplegenomes.RAST.CDS.740) or ((Paraburkholderia_fungorum_MAG_07__testmultiplegenomes.RAST.CDS.6132 or Paraburkholderia_fungorum_MAG_07__testmultiplegenomes.RAST.CDS.5762) and Paraburkholderia_fungorum_MAG_07__testmultiplegenomes.RAST.CDS.9302) or (Paraburkholderia_fungorum_MAG_07__testmultiplegenomes.RAST.CDS.4402 or Paraburkholderia_fungorum_MAG_07__testmultiplegenomes.RAST.CDS.5185 or Paraburkholderia_fungorum_MAG_07__testmultiplegenomes.RAST.CDS.3502 or Paraburkholderia_fungorum_MAG_07__testmultiplegenomes.RAST.CDS.1014 or Paraburkholderia_fungorum_MAG_07__testmultiplegenomes.RAST.CDS.5666 or Paraburkholderia_fungorum_MAG_07__testmultiplegenomes.RAST.CDS.8135 or Paraburkholderia_fungorum_MAG_07__testmultiplegenomes.RAST.CDS.243 or Paraburkholderia_fungorum_MAG_07__testmultiplegenomes.RAST.CDS.4003 or Paraburkholderia_fungorum_MAG_07__testmultiplegenomes.RAST.CDS.3666 or Paraburkholderia_fungorum_MAG_07__testmultiplegenomes.RAST.CDS.702 or Paraburkholderia_fungorum_MAG_07__testmultiplegenomes.RAST.CDS.4847 or Paraburkholderia_fungorum_MAG_07__testmultiplegenomes.RAST.CDS.3446 or Paraburkholderia_fungorum_MAG_07__testmultiplegenomes.RAST.CDS.807)

16. Phenylpyruvate:oxygen oxidoreductase (hydroxylating,decarboxylating), EC 1.13.11.27
   O2 + Phenylpyruvate => CO2 + 2-Hydroxyphenylacetate  (cytosol_0)
   Genes: Paraburkholderia_fungorum_MAG_07__testmultiplegenomes.RAST.CDS.3027 or Paraburkholderia_fungorum_MAG_07__testmultiplegenomes.RAST.CDS.2396 or Paraburkholderia_fungorum_MAG_07__testmultiplegenomes.RAST.CDS.9132

Genes: Paraburkholderia_fungorum_MAG_07__testmultiplegenomes.RAST.CDS.3831, Paraburkholderia_fungorum_MAG_07__testmultiplegenomes.RAST.CDS.2119, Paraburkholderia_fungorum_MAG_07__testmultiplegenomes.RAST.CDS.5440, Paraburkholderia_fungorum_MAG_07__testmultiplegenomes.RAST.CDS.1780, Paraburkholderia_fungorum_MAG_07__testmultiplegenomes.RAST.CDS.2418, Paraburkholderia_fungorum_MAG_07__testmultiplegenomes.RAST.CDS.416, Paraburkholderia_fungorum_MAG_07__testmultiplegenomes.RAST.CDS.3486, Paraburkholderia_fungorum_MAG_07__testmultiplegenomes.RAST.CDS.8757, Paraburkholderia_fungorum_MAG_07__testmultiplegenomes.RAST.CDS.7236, Paraburkholderia_fungorum_MAG_07__testmultiplegenomes.RAST.CDS.1341, Paraburkholderia_fungorum_MAG_07__testmultiplegenomes.RAST.CDS.4026, Paraburkholderia_fungorum_MAG_07__testmultiplegenomes.RAST.CDS.9066, Paraburkholderia_fungorum_MAG_07__testmultiplegenomes.RAST.CDS.3027, Paraburkholderia_fungorum_MAG_07__testmultiplegenomes.RAST.CDS.2396, Paraburkholderia_fungorum_MAG_07__testmultiplegenomes.RAST.CDS.9132, Paraburkholderia_fungorum_MAG_07__testmultiplegenomes.RAST.CDS.850, Paraburkholderia_fungorum_MAG_07__testmultiplegenomes.RAST.CDS.1340, Paraburkholderia_fungorum_MAG_07__testmultiplegenomes.RAST.CDS.1366, Paraburkholderia_fungorum_MAG_07__testmultiplegenomes.RAST.CDS.6200, Paraburkholderia_fungorum_MAG_07__testmultiplegenomes.RAST.CDS.1370, Paraburkholderia_fungorum_MAG_07__testmultiplegenomes.RAST.CDS.8137, Paraburkholderia_fungorum_MAG_07__testmultiplegenomes.RAST.CDS.9393, Paraburkholderia_fungorum_MAG_07__testmultiplegenomes.RAST.CDS.368, Paraburkholderia_fungorum_MAG_07__testmultiplegenomes.RAST.CDS.1543, Paraburkholderia_fungorum_MAG_07__testmultiplegenomes.RAST.CDS.1378, Paraburkholderia_fungorum_MAG_07__testmultiplegenomes.RAST.CDS.7270, Paraburkholderia_fungorum_MAG_07__testmultiplegenomes.RAST.CDS.4301, Paraburkholderia_fungorum_MAG_07__testmultiplegenomes.RAST.CDS.8534, Paraburkholderia_fungorum_MAG_07__testmultiplegenomes.RAST.CDS.8454, Paraburkholderia_fungorum_MAG_07__testmultiplegenomes.RAST.CDS.3625, Paraburkholderia_fungorum_MAG_07__testmultiplegenomes.RAST.CDS.8536, Paraburkholderia_fungorum_MAG_07__testmultiplegenomes.RAST.CDS.1840, Paraburkholderia_fungorum_MAG_07__testmultiplegenomes.RAST.CDS.9329, Paraburkholderia_fungorum_MAG_07__testmultiplegenomes.RAST.CDS.6203, Paraburkholderia_fungorum_MAG_07__testmultiplegenomes.RAST.CDS.1123, Paraburkholderia_fungorum_MAG_07__testmultiplegenomes.RAST.CDS.6205, Paraburkholderia_fungorum_MAG_07__testmultiplegenomes.RAST.CDS.807, Paraburkholderia_fungorum_MAG_07__testmultiplegenomes.RAST.CDS.740, Paraburkholderia_fungorum_MAG_07__testmultiplegenomes.RAST.CDS.6132, Paraburkholderia_fungorum_MAG_07__testmultiplegenomes.RAST.CDS.5762, Paraburkholderia_fungorum_MAG_07__testmultiplegenomes.RAST.CDS.9302, Paraburkholderia_fungorum_MAG_07__testmultiplegenomes.RAST.CDS.4402, Paraburkholderia_fungorum_MAG_07__testmultiplegenomes.RAST.CDS.5185, Paraburkholderia_fungorum_MAG_07__testmultiplegenomes.RAST.CDS.3502, Paraburkholderia_fungorum_MAG_07__testmultiplegenomes.RAST.CDS.1014, Paraburkholderia_fungorum_MAG_07__testmultiplegenomes.RAST.CDS.5666, Paraburkholderia_fungorum_MAG_07__testmultiplegenomes.RAST.CDS.8135, Paraburkholderia_fungorum_MAG_07__testmultiplegenomes.RAST.CDS.243, Paraburkholderia_fungorum_MAG_07__testmultiplegenomes.RAST.CDS.4003, Paraburkholderia_fungorum_MAG_07__testmultiplegenomes.RAST.CDS.3666, Paraburkholderia_fungorum_MAG_07__testmultiplegenomes.RAST.CDS.702, Paraburkholderia_fungorum_MAG_07__testmultiplegenomes.RAST.CDS.4847, Paraburkholderia_fungorum_MAG_07__testmultiplegenomes.RAST.CDS.3446, Paraburkholderia_fungorum_MAG_07__testmultiplegenomes.RAST.CDS.6202, Paraburkholderia_fungorum_MAG_07__testmultiplegenomes.RAST.CDS.3022, Paraburkholderia_fungorum_MAG_07__testmultiplegenomes.RAST.CDS.3018, Paraburkholderia_fungorum_MAG_07__testmultiplegenomes.RAST.CDS.3020, Paraburkholderia_fungorum_MAG_07__testmultiplegenomes.RAST.CDS.3019, Paraburkholderia_fungorum_MAG_07__testmultiplegenomes.RAST.CDS.3021

Subsystem: Phenylalanine metabolism